AGORA2 Exiguobacterium undae ERR2221363: Glycolysis/gluconeogenesis
Organism: Exiguobacterium undae ERR2221363
34 reactions and 33 genes.

- H2O + Salicin 6-phosphate -> 2-(Hydroxymethyl)phenol + D-Glucose 6-phosphate in the cytosol. 6-phospho-beta-glucosidase (EC 3.2.1.86), encoded by ERR2221363.contigs.RAST.CDS.328 or ERR2221363.contigs.RAST.CDS.604.
- D-Glucose 6-phosphate <-> beta-D-glucose 6-phosphate in the cytosol. alpha-D-Glucose 6-phosphate ketol-isomerase (EC 5.3.1.9), encoded by ERR2221363.contigs.RAST.CDS.2582.
- beta-D-glucose 6-phosphate <-> D-Fructose 6-phosphate in the cytosol. beta-D-Glucose 6-phosphate ketol-isomerase (EC 5.3.1.9), encoded by ERR2221363.contigs.RAST.CDS.2582.
- ATP + D-Fructose 6-phosphate -> ADP + D-Fructose 1,6-bisphosphate + H+ in the cytosol. Phosphofructokinase (EC 2.7.1.11), encoded by ERR2221363.contigs.RAST.CDS.2656.
- D-Fructose 1,6-bisphosphate <-> Dihydroxyacetone phosphate + Glyceraldehyde 3-phosphate in the cytosol. Fructose-Bisphosphate Aldolase (EC 4.1.2.13), encoded by ERR2221363.contigs.RAST.CDS.1366.
- Dihydroxyacetone phosphate <-> Glyceraldehyde 3-phosphate in the cytosol. Triose-Phosphate Isomerase (EC 5.3.1.1), encoded by ERR2221363.contigs.RAST.CDS.2476.
- Glyceraldehyde 3-phosphate + H2O + NADP+ -> 3-Phospho-D-glycerate + 2 H+ + NADPH in the cytosol. glyceraldehyde-3-phosphate dehydrogenase (NADP+) irreversible, encoded by ERR2221363.contigs.RAST.CDS.1793.
- 3-Phospho-D-glycerate + ATP <-> 3-Phospho-D-glyceroyl phosphate + ADP in the cytosol. Phosphoglycerate Kinase (EC 2.7.2.3), encoded by ERR2221363.contigs.RAST.CDS.2475.
- Glyceraldehyde 3-phosphate + NAD+ + phosphate <-> 3-Phospho-D-glyceroyl phosphate + H+ + NADH in the cytosol. Glyceraldehyde-3-Phosphate Dehydrogenase (EC 1.2.1.12, 1.2.1.59), encoded by ERR2221363.contigs.RAST.CDS.2474.
- Glyceraldehyde 3-phosphate + NADP+ + phosphate <-> 3-Phospho-D-glyceroyl phosphate + H+ + NADPH in the cytosol. D-Glyceraldehyde-3-phosphate:NADP+ oxidoreductase(phosphorylating) (EC 1.2.1.13, 1.2.1.59), encoded by ERR2221363.contigs.RAST.CDS.2671.
- D-Glycerate 2-phosphate <-> 3-Phospho-D-glycerate in the cytosol. Phosphoglycerate Mutase (EC 5.4.2.1, 5.4.2.11, 5.4.2.12), encoded by ERR2221363.contigs.RAST.CDS.2477.
- D-Fructose 1,6-bisphosphate + H2O -> D-Fructose 6-phosphate + phosphate in the cytosol. Fructose-Bisphosphatase (EC 3.1.3.11), encoded by ERR2221363.contigs.RAST.CDS.2545 or ERR2221363.contigs.RAST.CDS.1363.
- D-Glucose 6-phosphate <-> D-Fructose 6-phosphate in the cytosol. Glucose-6-Phosphate Isomerase (EC 5.3.1.9), encoded by ERR2221363.contigs.RAST.CDS.2582.
- beta D-Glucose 1-phosphate <-> beta-D-glucose 6-phosphate in the cytosol. phosphoglucomutase (EC 5.4.2.2), encoded by ERR2221363.contigs.RAST.CDS.1711.
- D-Glucose 1-phosphate <-> D-Glucose 6-phosphate in the cytosol. Phosphoglucomutase (EC 5.4.2.2, 5.4.2.5, 5.4.2.8), no gene assigned.
- H2O + Salicin 6-phosphate -> 2-(Hydroxymethyl)phenol + beta-D-glucose 6-phosphate in the cytosol. Salicin 6 phosphate glucohydrolase (EC 3.2.1.86), encoded by ERR2221363.contigs.RAST.CDS.604 or ERR2221363.contigs.RAST.CDS.328.
- Arbutin 6-phosphate + H2O -> D-Glucose 6-phosphate + Hydroquinone in the cytosol. Arbutin 6-phosphate glucohydrolase (EC 3.2.1.86), encoded by ERR2221363.contigs.RAST.CDS.328 or ERR2221363.contigs.RAST.CDS.604.
- Arbutin 6-phosphate + H2O -> beta-D-glucose 6-phosphate + Hydroquinone in the cytosol. Arbutin 6-phosphate glucohydrolase (EC 3.2.1.86), encoded by ERR2221363.contigs.RAST.CDS.604 or ERR2221363.contigs.RAST.CDS.328.
- Ethanol + NAD+ <-> Acetaldehyde + H+ + NADH in the cytosol. alcohol dehydrogenase (ethanol) (EC 1.1.1.1, 1.1.1.71), encoded by ERR2221363.contigs.RAST.CDS.2300 or ERR2221363.contigs.RAST.CDS.1015 or ERR2221363.contigs.RAST.CDS.353.
- Acetaldehyde + H2O + NAD+ -> Acetate + 2 H+ + NADH in the cytosol. Aldehyde Dehydrogenase (Acetaldehyde, NAD) (EC 1.2.1.3, 1.2.1.5), encoded by ERR2221363.contigs.RAST.CDS.3148 or ERR2221363.contigs.RAST.CDS.2368 or ERR2221363.contigs.RAST.CDS.236.
- Acetate + ATP + CoA -> Acetyl-CoA + AMP + Diphosphate in the cytosol. Acetyl Coenzyme A Synthetase (EC 6.2.1.1), encoded by ERR2221363.contigs.RAST.CDS.2632.
- S-Acetyldihydrolipoamide + CoA <-> Acetyl-CoA + dihydrolipoamide in the cytosol. pyruvate dehydrogenase (dihydrolipoamide) reversible (EC 2.3.1.12), encoded by ERR2221363.contigs.RAST.CDS.2856.
- dihydrolipoamide + NAD+ -> H+ + lipoamide + NADH in the cytosol. pyruvate dehydrogenase (dihydrolipoamide dehydrogenase) (EC 1.8.1.4), encoded by ERR2221363.contigs.RAST.CDS.1172 or (ERR2221363.contigs.RAST.CDS.2857 or ERR2221363.contigs.RAST.CDS.2174).
- 6-Phospho-beta-D-glucosyl-(1,4)-D-glucose + H2O -> D-Glucose 6-phosphate + D-glucose in the cytosol. 6-phospho-beta-glucosidase (EC 3.2.1.86), encoded by ERR2221363.contigs.RAST.CDS.604 or ERR2221363.contigs.RAST.CDS.328.
- beta D-glucose <-> D-glucose in the cytosol. aldose 1-epimerase (glucose), reversible (EC 5.1.3.3), encoded by ERR2221363.contigs.RAST.CDS.2177.
- ATP + D-glucose -> ADP + D-Glucose 6-phosphate + H+ in the cytosol. Hexokinase (D-Glucose:ATP) (EC 2.7.1.1, 2.7.1.2), encoded by ERR2221363.contigs.RAST.CDS.1128.
- D-Glycerate 2-phosphate <-> H2O + Phosphoenolpyruvate in the cytosol. Enolase (EC 4.2.1.11), encoded by ERR2221363.contigs.RAST.CDS.2478.
- ADP + H+ + Phosphoenolpyruvate -> ATP + Pyruvate in the cytosol. Pyruvate Kinase (EC 2.7.1.40), encoded by ERR2221363.contigs.RAST.CDS.2657.
- L-lactate + NAD+ <-> H+ + NADH + Pyruvate in the cytosol. L-Lactate Dehydrogenase (EC 1.1.1.27), encoded by ERR2221363.contigs.RAST.CDS.1124.
- ATP + D-Fructose 1-phosphate -> ADP + D-Fructose 1,6-bisphosphate + H+ in the cytosol. fructose-1-phosphate kinase (EC 2.7.1.56), encoded by ERR2221363.contigs.RAST.CDS.1867 and unknown gene.
- ATP + D-Glucose 1-phosphate + H+ -> ADP alpha-D-glucoside(2-) + Diphosphate in the cytosol. glucose-1-phosphate adenylyltransferase (EC 2.7.7.27), encoded by ERR2221363.contigs.RAST.CDS.159 and ERR2221363.contigs.RAST.CDS.158.
- ATP + beta D-glucose -> ADP + beta-D-glucose 6-phosphate + H+ in the cytosol. ATPD-glucose 6-phosphotransferase (EC 2.7.1.1), encoded by ERR2221363.contigs.RAST.CDS.1128.
- ATP + D-Tagatose 6-phosphate -> ADP + H+ + D-Tagatose 1,6-biphosphate in the cytosol. Phosphofructokinase (EC 2.7.1.11), encoded by (ERR2221363.contigs.RAST.CDS.1867 and unknown gene) or ERR2221363.contigs.RAST.CDS.2656.
- D-Glyceraldehyde + H2O + NAD+ <-> D-glycerate + 2 H+ + NADH in the cytosol. D-Glyceraldehyde:NAD+ Oxidoreductase Ec:1.2.1.3, encoded by ERR2221363.contigs.RAST.CDS.3148 or ERR2221363.contigs.RAST.CDS.2368 or ERR2221363.contigs.RAST.CDS.236.